16S rRNA modification in Dysgonomonas HDW5A

Genome GCF_011299555.1 (Bacteroidota); 10 of 16 orthologous groups present.

- RsmA, 16S rRNA A1518 and A1519 N6-dimethyltransferase RsmA/KsgA/DIM1 (COG0030; EC 2.1.1.182): G7050_RS06485 (WP_166112852.1, 271 aa)
  adenosine(1518)/adenosine(1519) in 16S rRNA + 4 S-adenosyl-L-methionine = N(6)-dimethyladenosine(1518)/N(6)-dimethyladenosine(1519) in 16S rRNA + 4 S-adenosyl-L-homocysteine + 4 H(+)
- RsmB, 16S rRNA C967 or C1407 C5-methylase, RsmB/RsmF family (COG0144; EC 2.1.1.176): G7050_RS09825 (WP_166114619.1, 467 aa)
  cytidine(967) in 16S rRNA + S-adenosyl-L-methionine = 5-methylcytidine(967) in 16S rRNA + S-adenosyl-L-homocysteine + H(+)
- RsmD, 16S rRNA G966 N2-methylase RsmD (COG0742; EC 2.1.1.171): G7050_RS03690 (WP_166111357.1, 182 aa)
  guanosine(966) in 16S rRNA + S-adenosyl-L-methionine = N(2)-methylguanosine(966) in 16S rRNA + S-adenosyl-L-homocysteine + H(+)
- RsmE, 16S rRNA U1498 N3-methylase RsmE (COG1385; EC 2.1.1.193): G7050_RS03105 (WP_166111062.1, 234 aa)
  uridine(1498) in 16S rRNA + S-adenosyl-L-methionine = N(3)-methyluridine(1498) in 16S rRNA + S-adenosyl-L-homocysteine + H(+)
- RsmG, 16S rRNA G527 N7-methylase RsmG (COG0357; EC 2.1.1.170): G7050_RS03770 (WP_166111400.1, 206 aa)
  guanosine(527) in 16S rRNA + S-adenosyl-L-methionine = N(7)-methylguanosine(527) in 16S rRNA + S-adenosyl-L-homocysteine
- RmsH, 16S rRNA C1402 N4-methylase RsmH (COG0275; EC 2.1.1.199): G7050_RS03920 (WP_166117629.1, 311 aa)
  cytidine(1402) in 16S rRNA + S-adenosyl-L-methionine = N(4)-methylcytidine(1402) in 16S rRNA + S-adenosyl-L-homocysteine + H(+)
- RsmI, 16S rRNA C1402 (ribose-2'-O) methylase RsmI (COG0313; EC 2.1.1.198): G7050_RS01100 (WP_166109960.1, 224 aa), G7050_RS10320 (WP_166117698.1, 234 aa)
  cytidine(1402) in 16S rRNA + S-adenosyl-L-methionine = 2'-O-methylcytidine(1402) in 16S rRNA + S-adenosyl-L-homocysteine + H(+)
- RimM, 16S rRNA maturation factor RimM (COG0806): G7050_RS15750 (WP_166117175.1, 175 aa)
- RsuA, 16S rRNA U516 or 23S rRNA U2605 pseudouridylate synthase RsuA (COG1187; EC 5.4.99.19): G7050_RS09510 (WP_166114474.1, 404 aa), G7050_RS10480 (WP_166114984.1, 338 aa)
  uridine(516) in 16S rRNA = pseudouridine(516) in 16S rRNA
- YbeY, 16S rRNA maturation RNase YbeY (COG0319): G7050_RS07140 (WP_166113244.1, 142 aa)
Not found in this genome: RsmC (COG2813), IMP4 (COG2136), Nop10 (COG2260), Tsr3 (COG2042), GAR1 (COG3277), RlmE (COG0293)
